Lipopolysaccharide biosynthesis - Thioalkalivibrio nitratireducens
KEGG pathway tni00540
Organism: Thioalkalivibrio nitratireducens (Prokaryotes > Bacteria > other Gammaproteobacteria > Thioalkalivibrio)
Genes are placed on KEGG's reference pathway by orthology. The organism may not use every step.
Class: Metabolism > Glycan biosynthesis and metabolism

[KDO2-lipid A biosynthesis, Raetz pathway, LpxL-LpxM type (module M00060, partly present)]
1) UDP-N-acetyl-alpha-D-glucosamine => UDP-3-O-(3-hydroxytetradecanoyl)-N-acetylglucosamine. (3R)-3-Hydroxytetradecanoyl-[acyl-carrier protein] + UDP-N-acetyl-alpha-D-glucosamine <=> Acyl-carrier protein + UDP-3-O-(3-hydroxytetradecanoyl)-N-acetylglucosamine (R04567, EC 2.3.1.129). Catalysed by UDP-N-acetylglucosamine acyltransferase: lpxA_[H] (TVNIR_1960).
2) UDP-3-O-(3-hydroxytetradecanoyl)-N-acetylglucosamine => UDP-3-O-(3-hydroxytetradecanoyl)-D-glucosamine. UDP-3-O-(3-hydroxytetradecanoyl)-N-acetylglucosamine + H2O <=> UDP-3-O-(3-hydroxytetradecanoyl)-D-glucosamine + Acetate (R04587, EC 3.5.1.108). Catalysed by UDP-3-O-[3-hydroxymyristoyl] N-acetylglucosamine deacetylase: lpxC_[H] (TVNIR_2596).
3) UDP-3-O-(3-hydroxytetradecanoyl)-D-glucosamine => UDP-2,3-bis(3-hydroxytetradecanoyl)glucosamine. UDP-3-O-(3-hydroxytetradecanoyl)-D-glucosamine + (3R)-3-Hydroxytetradecanoyl-[acyl-carrier protein] <=> UDP-2,3-bis(3-hydroxytetradecanoyl)glucosamine + Acyl-carrier protein (R04550, EC 2.3.1.191). Catalysed by UDP-3-O-[3-hydroxymyristoyl] glucosamine N-acyltransferase: TVNIR_1962.
4) UDP-2,3-bis(3-hydroxytetradecanoyl)glucosamine => Lipid X. UDP-2,3-bis(3-hydroxytetradecanoyl)glucosamine + H2O <=> UMP + Lipid X (R04549, EC 3.6.1.54). Catalysed by UDP-2,3-diacylglucosamine hydrolase: lpxH_[H] (TVNIR_3183).
5) UDP-2,3-bis(3-hydroxytetradecanoyl)glucosamine + Lipid X => Lipid A disaccharide. UDP-2,3-bis(3-hydroxytetradecanoyl)glucosamine + Lipid X <=> UDP + Lipid A disaccharide (R04606, EC 2.4.1.182). Catalysed by lipid-A-disaccharide synthase: lpxB_[H] (TVNIR_1897).
6) Lipid A disaccharide => 2,3,2'3'-Tetrakis(3-hydroxytetradecanoyl)-D-glucosaminyl-1,6-beta-D-glucosamine 1,4'-bisphosphate. ATP + Lipid A disaccharide <=> ADP + 2,3,2'3'-Tetrakis(3-hydroxytetradecanoyl)-D-glucosaminyl-1,6-beta-D-glucosamine 1,4'-bisphosphate (R04657, EC 2.7.1.130). Catalysed by tetraacyldisaccharide 4'-kinase: lpxK_[H] (TVNIR_0840).
7) 2,3,2'3'-Tetrakis(3-hydroxytetradecanoyl)-D-glucosaminyl-1,6-beta-D-glucosamine 1,4'-bisphosphate => 3-Deoxy-D-manno-octulosonyl-lipid IV(A). 2,3,2'3'-Tetrakis(3-hydroxytetradecanoyl)-D-glucosaminyl-1,6-beta-D-glucosamine 1,4'-bisphosphate + CMP-3-deoxy-D-manno-octulosonate <=> 3-Deoxy-D-manno-octulosonyl-lipid IV(A) + CMP (R04658, EC 2.4.99.12). Catalysed by 3-deoxy-D-manno-octulosonic-acid transferase: waaA_[H] (TVNIR_2701).
8) 3-Deoxy-D-manno-octulosonyl-lipid IV(A) => KDO2-lipid IVA. 3-Deoxy-D-manno-octulosonyl-lipid IV(A) + CMP-3-deoxy-D-manno-octulosonate <=> KDO2-lipid IVA + CMP (R05074, EC 2.4.99.13). Catalysed by 3-deoxy-D-manno-octulosonic-acid transferase: waaA_[H].
9) KDO2-lipid IVA => Lauroyl-KDO2-lipid IV(A). Dodecanoyl-[acyl-carrier protein] + KDO2-lipid IVA <=> Lauroyl-KDO2-lipid IV(A) + Acyl-carrier protein (R05146, EC 2.3.1.241). Catalysed by Kdo2-lipid IVA lauroyltransferase/acyltransferase: htrB_[H] (TVNIR_0563), lpxP_[H] (TVNIR_3703).
10) Lauroyl-KDO2-lipid IV(A) => KDO2-lipid A. Reaction R05075. No gene is listed for this step.

[Further reactions]
* 3-Deoxy-D-manno-octulosonyl-lipid IV(A) => 4-O-Phospho-alpha-Kdo-(2->6)-lipid IVA. 3-Deoxy-D-manno-octulosonyl-lipid IV(A) + ATP <=> 4-O-Phospho-alpha-Kdo-(2->6)-lipid IVA + ADP (R09767, EC 2.7.1.166). Catalysed by 3-deoxy-D-manno-octulosonic acid kinase: kdkA_[H] (TVNIR_2695).
* Octadecanoyl-[acyl-carrier protein] + H. pylori KDO2-lipid IVA <=> Stearoyl-KDO2-lipid IVA + Acyl-carrier protein (R12193, EC 2.3.1.-). Catalysed by Kdo2-lipid IVA lauroyltransferase/acyltransferase: htrB_[H], lpxP_[H].
* 3-Deoxy-D-manno-octulosonyl-lipid IV(A) + CMP-3-deoxy-D-manno-octulosonate <=> Di[3-deoxy-D-manno-octulosonyl]-lipid IV(A) + CMP (R06285, EC 2.4.99.13). Catalysed by 3-deoxy-D-manno-octulosonic-acid transferase: waaA_[H].

[Other genes on the map]
* rfaF_[H] (TVNIR_2693): ADP-heptose--lipooligosaccharide heptosyltransferase II [K02843; EC 2.4.99.24]
* TVNIR_3046: O-antigen polymerase [K02847; EC 2.4.99.26]
